Organism: Clostridium niameyense. Proteins placed by automatic annotation (unreviewed entries).

Sub-pathway: L-arginine from L-ornithine and carbamoyl phosphate
Step 2 of 3: argininosuccinate synthase (EC 6.3.4.5). Genes: argG (FDF74_01495, A0A6M0R6R5)
  L-citrulline + L-aspartate + ATP = 2-(N(omega)-L-arginino)succinate + AMP + diphosphate + H(+) [RHEA:10932]
Step 3 of 3: argininosuccinate lyase (EC 4.3.2.1). Genes: argH (FDF74_01500, A0A6M0R6L5)
  2-(N(omega)-L-arginino)succinate = fumarate + L-arginine [RHEA:24020]

Not placed at a step:
Other members. Genes: argR (FDF74_03600, A0A6M0R7T6)

Pathway: L-arginine biosynthesis (amino-acid biosynthesis) in Clostridium niameyense.
